N-glycan degradation in Hericium alpestre

Class: Glycan metabolism. Proteins placed by automatic annotation (unreviewed entries).

Other members. Genes: EWM64_g5145 (A0A4Y9ZXD7)
